Protein homeostasis > ubiquitin-proteasome system > ubiquitin-fold protein conjugation > ubiquitin conjugation (ubiquitylation) > ubiquitin-ligase E3 activities > RBR-type E3 ligase activities > E3 ubiquitin ligase (RBR-Helicase)
Elaeis guineensis, MapMan bin assignment (PLAZA 5.0)

Identifier: 19.2.2.1.4.4.3
Parent bin: Protein homeostasis > ubiquitin-proteasome system > ubiquitin-fold protein conjugation > ubiquitin conjugation (ubiquitylation) > ubiquitin-ligase E3 activities > RBR-type E3 ligase activities

Genes assigned to this bin (2):
- p5.00_sc00031_p0067
- p5.00_sc00068_p0071
